Urea cycle in Butyrivibrio crossotus DSM 2876
Subsystem of AGORA2 Butyrivibrio crossotus DSM 2876, a genome-scale metabolic model of Butyrivibrio crossotus DSM 2876, version 2.01. It holds 7 reactions and 6 genes.

- Acetyl-CoA + L-glutamate => N-acetyl-L-glutamate(2-) + CoA + H+ in the cytosol. N-acetylglutamate synthase (EC 2.3.1.1), encoded by 511680.4.1679_19_1.peg or 511680.4.1679_19_1.peg.
- N(2)-acetyl-L-ornithine + H2O <=> Acetate + Ornithine in the cytosol. Acetylornithine deacetylase, reversible (EC 3.5.1.14, 3.5.1.16), encoded by 511680.4.1677.peg.
- Carbamoyl phosphate + Ornithine <=> L-citrulline + H+ + phosphate in the cytosol. ornithine carbamoyltransferase (EC 2.1.3.3), encoded by 511680.4.1320_21.peg.
- H+ + Ornithine => CO2 + Putrescine in the cytosol. Ornithine Decarboxylase (EC 4.1.1.17), encoded by 511680.4.peg.2352.
- S-Adenosylmethioninamine + Putrescine => 5-Methylthioadenosine + H+ + Spermidine in the cytosol. Spermidine Synthase (EC 2.5.1.16), encoded by 511680.4.peg.1872.
- 2-acetamido-5-oxopentanoate + NADP+ + phosphate <=> N-acetyl-L-gamma-glutamyl phosphate(3-) + H+ + NADPH in the cytosol. N-acetyl-g-glutamyl-phosphate reductase (EC 1.2.1.38), encoded by 511680.4.1678.peg.
- L-Glutamate 5-semialdehyde => 1-Pyrroline-5-carboxylate + H2O + H+ in the cytosol. L-Glutamate 5-Semialdehyde Dehydratase (Spontaneous), no gene assigned.

Genes: 511680.4.1679_19_1.peg, 511680.4.1677.peg, 511680.4.1678.peg, 511680.4.1320_21.peg, 511680.4.peg.2352, 511680.4.peg.1872